One subsystem of EMBL GEMs Citreimonas salinaria DSM 26880, a genome-scale metabolic model of Citreimonas salinaria DSM 26880: 22 reactions and 26 genes.
The model file names no subsystems; reactions are grouped by the subsystem or pathway that their identifiers have in BiGG, VMH, KEGG or MetaCyc, so a group may be only a fragment of its pathway.

reaction | equation | compartment | EC | gene rule | PMID
Calcium transport via ABC system | ATP [cytosol] + H2O [cytosol] + Calcium [extracellular space] => ADP [cytosol] + Calcium [cytosol] + H+ [cytosol] + Phosphate [cytosol] | several | 3.6.3.8 | WP_089883621.1 or WP_089883629.1 | -
Cytochrome oxidase bd (plastocianine-8  2 protons) (periplasm) | 0.5 O2 + Plastoquinol => H2O + Plastoquinone | periplasm | - | - | -
Formate dehydrogenase (quinone-8: 2 protons) | Formate [cytosol] + 3 H+ [cytosol] + Ubiquinone-8 [cytosol] => CO2 [cytosol] + Ubiquinol-8 [cytosol] + 2 H+ [extracellular space] | several | 1.2.2.1 | WP_089883642.1 | -
Glycerol-3-phosphate dehydrogenase (ubiquinone-8) | Glycerol 3-phosphate + Ubiquinone-8 => Dihydroxyacetone phosphate + Ubiquinol-8 | cytosol | - | WP_089886243.1 | -
Glucose dehydrogenase (ubiquinone-8 as acceptor) (periplasm) | Ubiquinone-8 [cytosol] + D-Glucose [periplasm] + H2O [periplasm] => Ubiquinol-8 [cytosol] + D-Gluconate [periplasm] + H+ [periplasm] | several | - | WP_089879649.1 | -
L-Lactate dehydrogenase (ubiquinone) | L-Lactate + Ubiquinone-8 => Pyruvate + Ubiquinol-8 | cytosol | 1.1.2.3 | WP_089880627.1 or WP_089883386.1 | -
NADH dehydrogenase (ubiquinone-8 ) | H+ + NADH + Ubiquinone-8 => NAD+ + Ubiquinol-8 | cytosol | - | WP_089884811.1 | -
NADPH Quinone Reductase (Ubiquinone-8) | H+ + NADPH + Ubiquinone-8 => NADP+ + Ubiquinol-8 | cytosol | - | WP_089881715.1 | -
NAD transhydrogenase | NAD+ + NADPH => NADH + NADP+ | cytosol | 1.6.1.3 | WP_089880224.1 and WP_089880227.1 | -
Nitrate reductase (Ubiquinol-8) | 2 H+ [cytosol] + Nitrate [cytosol] + Ubiquinol-8 [cytosol] => H2O [cytosol] + Nitrite [cytosol] + Ubiquinone-8 [cytosol] + 2 H+ [extracellular space] | several | - | WP_089879818.1 and WP_089879821.1 and WP_089879827.1 and WP_089880699.1 | -
Nitrate reductase (Ubiquinol-8) (periplasm) | 2 H+ [cytosol] + Nitrate [cytosol] + Ubiquinol-8 [cytosol] => H2O [cytosol] + Nitrite [cytosol] + Ubiquinone-8 [cytosol] + 2 H+ [periplasm] | several | - | WP_089879818.1 and WP_089879821.1 and WP_089879827.1 and WP_089880699.1 | -
QRr | H+ + NADPH + Ubiquinone => NADP+ + Ubiquinol | cytosol | - | WP_089881712.1 | -
Succinate dehydrogenase (irreversible) | Ubiquinone-8 + Succinate => Fumarate + Ubiquinol-8 | cytosol | - | WP_089886043.1 and WP_089886049.1 | -
NAD(P) transhydrogenase | NADH [cytosol] + NADP+ [cytosol] + 2 H+ [extracellular space] => 2 H+ [cytosol] + NAD+ [cytosol] + NADPH [cytosol] | several | 1.6.1.1 | WP_089880224.1 and WP_089880227.1 | -
NAD(P) transhydrogenase (periplasm) | NADH [cytosol] + NADP+ [cytosol] + 2 H+ [periplasm] => 2 H+ [cytosol] + NAD+ [cytosol] + NADPH [cytosol] | several | 1.6.1.1 | WP_089880224.1 and WP_089880227.1 | -
Thioredoxin reductase (NADPH) | H+ + NADPH + Oxidized thioredoxin => NADP+ + Reduced thioredoxin | cytosol | 1.8.1.9 | WP_089877924.1 or WP_089884491.1 or WP_089884842.1 or (WP_089878111.1 and WP_089884491.1) or (WP_089884491.1 and WP_089884842.1) | -
Thiosulfate Dehydrogenase Demethylmenaquinol 8  periplasm | 2-Demethylmenaquinol 8 [cytosol] + 2 H+ [periplasm] + Thiosulfate [periplasm] => 2-Demethylmenaquinone 8 [cytosol] + 2 H+ [cytosol] + Hydrogen sulfide [periplasm] + Sulfite [periplasm] | several | - | - | -
CYO1a | 2 H+ [cytosol] + 2 Ferricytochrome c [cytosol] + Ubiquinol [cytosol] => 2 H+ [extracellular space] + 2 Ferrocytochrome c C42H53FeN8O6S2 [cytosol] + Ubiquinone [cytosol] | several | - | - | -
CYO1b | 0.5 O2 + 2 Ferrocytochrome c C42H53FeN8O6S2 => H2O + 2 Ferricytochrome c | cytosol | - | WP_089883492.1 and WP_089885099.1 and WP_089885101.1 and WP_089885107.1 | -
L-Lactate dehydrogenase (menaquinone) | L-Lactate + Menaquinone 8 => Menaquinol 8 + Pyruvate | cytosol | 1.1.2.3 | WP_089880627.1 or WP_089883386.1 | -
Nitrate reductase (Menaquinol-8) | 2 H+ [cytosol] + Menaquinol 8 [cytosol] + Nitrate [cytosol] => H2O [cytosol] + Menaquinone 8 [cytosol] + Nitrite [cytosol] + 2 H+ [extracellular space] | several | - | WP_089879818.1 and WP_089879821.1 and WP_089879827.1 and WP_089880699.1 | -
Nitrate reductase (Menaquinol-8) (periplasm) | 2 H+ [cytosol] + Menaquinol 8 [cytosol] + Nitrate [cytosol] => H2O [cytosol] + Menaquinone 8 [cytosol] + Nitrite [cytosol] + 2 H+ [periplasm] | several | - | WP_089879818.1 and WP_089879821.1 and WP_089879827.1 and WP_089880699.1 | -

Subsystem: Oxidative Phosphorylation